Organism: Punica granatum
Source: MapMan bin assignment (PLAZA 5.0)

5-aminolevulinic acid formation (5):
PGR083G1562, PGR119G1615, PGR042G3506, PGR009G0004, PGR102G1295

Uroporphyrinogen III formation (3):
PGR031G3300, PGR044G2730, PGR142G0362

Siroheme (3):
PGR142G3360, PGR083G1038, PGR024G0002

Protoporphyrin IX formation (5):
PGR102G0111, PGR142G2177, PGR044G2307, PGR044G1877, PGR142G1127

Heme and modification (7):
PGR031G0817, PGR031G1545, PGR102G1995, PGR102G2157, PGR102G2948, PGR119G0840, PGR142G0035

MapMan bin: Coenzyme metabolism > tetrapyrrol biosynthesis
Identifier: 7.12
Parent bin: Coenzyme metabolism
Child terms with annotated genes: Coenzyme metabolism > tetrapyrrol biosynthesis > 5-aminolevulinic acid formation (5); Coenzyme metabolism > tetrapyrrol biosynthesis > uroporphyrinogen III formation (3); Coenzyme metabolism > tetrapyrrol biosynthesis > siroheme biosynthesis (3); Coenzyme metabolism > tetrapyrrol biosynthesis > protoporphyrin IX formation (5); Coenzyme metabolism > tetrapyrrol biosynthesis > heme biosynthesis and modification (7)
